Fatty acid beta-oxidation in Mangrovihabitans endophyticus

Class: Lipid metabolism. Proteins placed by automatic annotation (unreviewed entries).

Member: 3-hydroxyacyl-CoA dehydrogenase (EC 1.1.1.35). Genes: GCM10012284_55830 (A0A8J3C607)
  a (3S)-3-hydroxyacyl-CoA + NAD(+) = a 3-oxoacyl-CoA + NADH + H(+) [RHEA:22432]
Other members. Genes: GCM10012284_03160 (A0A8J3BRX4)
